MapMan bin: Lipid metabolism > sphingolipid biosynthesis > ketosphinganine reductase (TSC10)
Species: Miscanthus sinensis
Database: MapMan bin assignment (PLAZA 5.0)
Identifier: 5.4.3
Parent bin: Lipid metabolism > sphingolipid biosynthesis

Genes assigned to this bin (3):
- Misin07G457900
- Misin08G253600
- Misin07G532500
